A KEGG organism pathway
Organism: Delftia sp. Cs1-4 (Prokaryotes > Bacteria > Betaproteobacteria > Delftia)
Derived from the reference map by orthology, which does not show that the pathway is active here.

## Reaction sequence 1
(1) L-Valine <=> 3-Methyl-2-oxobutanoic acid. L-Valine + 2-Oxoglutarate <=> 3-Methyl-2-oxobutanoic acid + L-Glutamate (R01214, EC 2.6.1.42). Catalysed by branched-chain amino acid aminotransferase: DelCs14_0324.
(2) 3-Methyl-2-oxobutanoic acid => 2-Dehydropantoate. 5,10-Methylenetetrahydrofolate + 3-Methyl-2-oxobutanoic acid + H2O <=> Tetrahydrofolate + 2-Dehydropantoate (R01226, EC 2.1.2.11). Catalysed by 3-methyl-2-oxobutanoate hydroxymethyltransferase: DelCs14_4818.
(3) 2-Dehydropantoate <=> (R)-Pantoate. (R)-Pantoate + NADP+ <=> 2-Dehydropantoate + NADPH + H+ (R02472, EC 1.1.1.169). Catalysed by 2-dehydropantoate 2-reductase: DelCs14_1564, DelCs14_2312, DelCs14_4844, DelCs14_4987.
(4) New starting compound: L-Aspartate => beta-Alanine. L-Aspartate <=> beta-Alanine + CO2 (R00489, EC 4.1.1.11). Catalysed by aspartate 1-decarboxylase: DelCs14_1648, DelCs14_4805.
(5) (R)-Pantoate + beta-Alanine => Pantothenate. ATP + (R)-Pantoate + beta-Alanine <=> AMP + Diphosphate + Pantothenate (R02473, EC 6.3.2.1). Catalysed by pantoate--beta-alanine ligase: DelCs14_4819.

## Reaction sequence 2
(1) Pantothenate => D-4'-Phosphopantothenate. ATP + Pantothenate <=> ADP + D-4'-Phosphopantothenate (R03018, EC 2.7.1.33). Catalysed by type III pantothenate kinase: DelCs14_5219.
(2) D-4'-Phosphopantothenate => (R)-4'-Phosphopantothenoyl-L-cysteine. CTP + D-4'-Phosphopantothenate + L-Cysteine <=> CMP + Diphosphate + (R)-4'-Phosphopantothenoyl-L-cysteine (R04231, EC 6.3.2.5). Catalysed by phosphopantothenoylcysteine decarboxylase / phosphopantothenate---cysteine ligase: DelCs14_1508.
(3) (R)-4'-Phosphopantothenoyl-L-cysteine => Pantetheine 4'-phosphate. (R)-4'-Phosphopantothenoyl-L-cysteine <=> Pantetheine 4'-phosphate + CO2 (R03269, EC 4.1.1.36). Catalysed by phosphopantothenoylcysteine decarboxylase / phosphopantothenate---cysteine ligase: DelCs14_1508.
(4) Pantetheine 4'-phosphate <=> Dephospho-CoA. ATP + Pantetheine 4'-phosphate <=> Diphosphate + Dephospho-CoA (R03035, EC 2.7.7.3). Catalysed by pantetheine-phosphate adenylyltransferase: DelCs14_4837.
(5) Dephospho-CoA => CoA. ATP + Dephospho-CoA <=> ADP + CoA (R00130, EC 2.7.1.24). Catalysed by dephospho-CoA kinase: DelCs14_1119.

## Reaction sequence 3
(1) Uracil <=> 5,6-Dihydrouracil. 5,6-Dihydrouracil + NAD+ <=> Uracil + NADH + H+ (R00977, EC 1.3.1.1). Catalysed by dihydropyrimidine dehydrogenase (NAD+) subunit PreT: DelCs14_3887; dihydropyrimidine dehydrogenase (NAD+) subunit PreA: DelCs14_3886.
(2) 5,6-Dihydrouracil => 3-Ureidopropionate. 5,6-Dihydrouracil + H2O <=> 3-Ureidopropionate (R02269, EC 3.5.2.2). Catalysed by dihydropyrimidinase: DelCs14_3884.
(3) 3-Ureidopropionate => beta-Alanine. 3-Ureidopropionate + H2O <=> beta-Alanine + CO2 + Ammonia (R00905, EC 3.5.1.6). Catalysed by beta-ureidopropionase / N-carbamoyl-L-amino-acid hydrolase: DelCs14_2475, DelCs14_3883, DelCs14_4575, DelCs14_5905.
(4) New starting compound: Thymine => (R)-5,6-Dihydrothymine. (R)-5,6-Dihydrothymine + NAD+ <=> Thymine + NADH + H+ (R11026, EC 1.3.1.1). Catalysed by dihydropyrimidine dehydrogenase (NAD+) subunit PreT: DelCs14_3887; dihydropyrimidine dehydrogenase (NAD+) subunit PreA: DelCs14_3886.
(5) (R)-5,6-Dihydrothymine => (R)-3-Ureidoisobutyrate. (R)-5,6-Dihydrothymine + H2O <=> (R)-3-Ureidoisobutyrate (R03055, EC 3.5.2.2). Catalysed by dihydropyrimidinase: DelCs14_3884.
(6) (R)-3-Ureidoisobutyrate => (R)-3-Amino-2-methylpropanoate. (R)-3-Ureidoisobutyrate + H2O <=> (R)-3-Amino-2-methylpropanoate + CO2 + Ammonia (R04666, EC 3.5.1.6). Catalysed by beta-ureidopropionase / N-carbamoyl-L-amino-acid hydrolase: DelCs14_2475, DelCs14_3883, DelCs14_4575, DelCs14_5905.

## Further reactions
3-Aminopropanal => beta-Alanine. 3-Aminopropanal + NAD+ + H2O <=> beta-Alanine + NADH + H+ (R00904, EC 1.2.1.3). Catalysed by aldehyde dehydrogenase (NAD+): DelCs14_0339, DelCs14_1969.
CoA + Apo-[acyl-carrier protein] => Acyl-carrier protein + Adenosine 3',5'-bisphosphate. CoA + Apo-[acyl-carrier protein] <=> Adenosine 3',5'-bisphosphate + Acyl-carrier protein (R01625, EC 2.7.8.7, 2.7.8.-). Catalysed by holo-[acyl-carrier protein] synthase: DelCs14_1358; 4'-phosphopantetheinyl transferase: DelCs14_2096.
Pyruvate => (S)-2-Acetolactate. (S)-2-Acetolactate + CO2 <=> 2 Pyruvate (R00226, EC 2.2.1.6). Catalysed by acetolactate synthase I/II/III large subunit: DelCs14_1984, DelCs14_4363, DelCs14_5502, DelCs14_5564; acetolactate synthase I/III small subunit: DelCs14_1985.
(S)-2-Acetolactate => (R)-2,3-Dihydroxy-3-methylbutanoate. (R)-2,3-Dihydroxy-3-methylbutanoate + NADP+ <=> (S)-2-Acetolactate + NADPH + H+ (R04439, EC 1.1.1.86). Catalysed by ketol-acid reductoisomerase: DelCs14_1986.
(R)-2,3-Dihydroxy-3-methylbutanoate => 3-Methyl-2-oxobutanoic acid. (R)-2,3-Dihydroxy-3-methylbutanoate <=> 3-Methyl-2-oxobutanoic acid + H2O (R04441, EC 4.2.1.9). Catalysed by dihydroxy-acid dehydratase: DelCs14_3736, DelCs14_4001, DelCs14_4212.
Pantetheine => Pantetheine 4'-phosphate. ATP + Pantetheine <=> ADP + Pantetheine 4'-phosphate (R02971, EC 2.7.1.33). Catalysed by type III pantothenate kinase: DelCs14_5219.
N-((R)-Pantothenoyl)-L-cysteine => (R)-4'-Phosphopantothenoyl-L-cysteine. ATP + N-((R)-Pantothenoyl)-L-cysteine <=> ADP + (R)-4'-Phosphopantothenoyl-L-cysteine (R04391, EC 2.7.1.33). Catalysed by type III pantothenate kinase: DelCs14_5219.

Name of this pathway: Pantothenate and CoA biosynthesis - Delftia sp. Cs1-4
KEGG pathway del00770
Class: Metabolism > Metabolism of cofactors and vitamins

## Modules complete in this genome
Valine/isoleucine biosynthesis, pyruvate => valine / 2-oxobutanoate => isoleucine (M00019)
Pyrimidine degradation, uracil => beta-alanine, thymine => 3-aminoisobutanoate (M00046)
Pantothenate biosynthesis, valine/L-aspartate => pantothenate (M00119)
Coenzyme A biosynthesis, pantothenate => CoA (M00120)
